A KEGG organism pathway
Organism: Rhodococcus sacchari (Prokaryotes > Bacteria > Actinomycetota > Rhodococcus)
Genes are placed on KEGG's reference pathway by orthology. The organism may not use every step.
Only part of this genome's gene assignments is listed here.

Genes:
- prcA (OED52_10820): proteasome alpha subunit [K03432; EC 3.4.25.1]
- prcB (OED52_10815): proteasome beta subunit [K03433; EC 3.4.25.1]
- arc (OED52_10795): proteasome-associated ATPase [K13527]

This pathway is Proteasome - Rhodococcus sacchari.
KEGG pathway rsf03050
Class: Genetic Information Processing > Folding, sorting and degradation
